# RNA biosynthesis > transcriptional regulation > AP2/ERF  transcription factor superfamily > transcription factor (APD1)

Organism: Spirodela polyrhiza
Source: MapMan bin assignment (MapMan store resource 545)

Genes assigned to this bin (1):
- spipo4g0049200

Identifier: 15.5.7.4
Parent bin: RNA biosynthesis > transcriptional regulation > AP2/ERF  transcription factor superfamily
